Organism: Carpinus fangiana
Source: MapMan bin assignment (PLAZA 5.0)

Factor (1):
Cfa023335

Factor (1):
Cfa007604

Factor (1):
Cfa005074

MapMan bin: Photosynthesis > photophosphorylation > ATP synthase complex > assembly
Identifier: 1.1.9.3
Parent bin: Photosynthesis > photophosphorylation > ATP synthase complex
Child terms with annotated genes: Photosynthesis > photophosphorylation > ATP synthase complex > assembly > assembly factor (CGL160) (1); Photosynthesis > photophosphorylation > ATP synthase complex > assembly > assembly factor (BFA1) (1); Photosynthesis > photophosphorylation > ATP synthase complex > assembly > assembly factor (BFA3) (1)
